Organism: Nocardia bhagyanarayanae. Proteins placed by automatic annotation (unreviewed entries).

Sub-pathway: succinyl-CoA from 2-oxoglutarate (dehydrogenase route)
Step 1 of 1: dihydrolipoyllysine-residue succinyltransferase (EC 2.3.1.61); oxoglutarate dehydrogenase (succinyl-transferring) (EC 1.2.4.2). Genes: FB390_2436 (A0A543FAI8)
  N(6)-[(R)-dihydrolipoyl]-L-lysyl-[protein] + succinyl-CoA = N(6)-[(R)-S(8)-succinyldihydrolipoyl]-L-lysyl-[protein] + CoA [RHEA:15213]
  N(6)-[(R)-lipoyl]-L-lysyl-[protein] + 2-oxoglutarate + H(+) = N(6)-[(R)-S(8)-succinyldihydrolipoyl]-L-lysyl-[protein] + CO2 [RHEA:12188]

Sub-pathway: succinate from succinyl-CoA (ligase route)
Step 1 of 1: succinate--CoA ligase (ADP-forming) (EC 6.2.1.5); succinate--CoA ligase (GDP-forming) (EC 6.2.1.4). Genes: sucC (FB390_2081, A0A543F9E6), sucD (FB390_2082, A0A543F9F3)
  succinate + ATP + CoA = succinyl-CoA + ADP + phosphate [RHEA:17661]
  GTP + succinate + CoA = succinyl-CoA + GDP + phosphate [RHEA:22120]

Sub-pathway: fumarate from succinate (eukaryal route)
Step 1 of 1: succinate dehydrogenase (EC 1.3.5.1). Genes: FB390_0173 (A0A543F491)
  a quinone + succinate = fumarate + a quinol [RHEA:40523]

Sub-pathway: (S)-malate from fumarate
Step 1 of 1: fumarate hydratase (EC 4.2.1.2). Genes: fumC (FB390_2299, A0A543FA12)
  (S)-malate = fumarate + H2O [RHEA:12460]

Sub-pathway: oxaloacetate from (S)-malate (quinone route)
Step 1 of 1: malate dehydrogenase (quinone) (EC 1.1.5.4). Genes: mqo (FB390_3173, A0A543FCQ7)
  (S)-malate + a quinone = a quinol + oxaloacetate [RHEA:46012]

Sub-pathway: isocitrate from oxaloacetate
Step 1 of 2: citrate synthase (unknown stereospecificity) (EC 2.3.3.16); citrate (Si)-synthase (EC 2.3.3.1). Genes: FB390_0481 (A0A543F509), FB390_3008 (A0A543FC13)
  oxaloacetate + acetyl-CoA + H2O = citrate + CoA + H(+) [RHEA:16845]
Step 2 of 2: aconitate hydratase (EC 4.2.1.3); 2-methylisocitrate dehydratase (EC 4.2.1.99). Genes: FB390_3799 (A0A543FEE0)
  citrate = D-threo-isocitrate [RHEA:10336]
  (2S,3R)-3-hydroxybutane-1,2,3-tricarboxylate = 2-methyl-cis-aconitate + H2O [RHEA:17941]

Pathway: tricarboxylic acid cycle (carbohydrate metabolism) in Nocardia bhagyanarayanae.
